# Protein biosynthesis > aminoacyl-tRNA synthetase activities > histidine-tRNA ligase

Organism: Glycine max
Source: MapMan bin assignment (MapMan store resource 533)

Genes assigned to this bin (4):
- LOC100793186 (histidine--tRNA ligase, chloroplastic/mitochondrial)
- glyma.03g114400
- LOC100809535 (histidine--tRNA ligase, cytoplasmic)
- LOC100777684 (histidine--tRNA ligase, cytoplasmic)

Identifier: 17.2.10
Parent bin: Protein biosynthesis > aminoacyl-tRNA synthetase activities
